A KEGG organism pathway
Organism: Leishmania infantum (Eukaryotes > Protists > Euglenozoa > Kinetoplasts)
Derived from the reference map by orthology, which does not show that the pathway is active here.

## Reactions
  Palmitoyl-CoA => 3-Oxostearoyl-CoA + CO2 + CoA. Malonyl-CoA + Palmitoyl-CoA <=> 3-Oxostearoyl-CoA + CoA + CO2 (R07758, EC 2.3.1.199). Catalysed by elongation of very long chain fatty acids protein 6: LINJ_14_0660, LINJ_14_0680, LINJ_14_0700, LINJ_14_0710, LINJ_14_0720, LINJ_14_0730, LINJ_14_0740, LINJ_14_0760, LINJ_14_0800.
  3-Oxostearoyl-CoA + NADPH + H+ => NADP+ + 3-Hydroxyoctadecanoyl-CoA. 3-Oxostearoyl-CoA + NADPH + H+ <=> 3-Hydroxyoctadecanoyl-CoA + NADP+ (R07759, EC 1.1.1.330). Catalysed by 17beta-estradiol 17-dehydrogenase / very-long-chain 3-oxoacyl-CoA reductase: LINJ_34_0010.
  3-Hydroxyoctadecanoyl-CoA => (2E)-Octadecenoyl-CoA. 3-Hydroxyoctadecanoyl-CoA <=> (2E)-Octadecenoyl-CoA + H2O (R07760, EC 4.2.1.134). Catalysed by very-long-chain (3R)-3-hydroxyacyl-CoA dehydratase: LINJ_05_0280.
  NADPH + H+ + (2E)-Octadecenoyl-CoA => Stearoyl-CoA. (2E)-Octadecenoyl-CoA + NADPH + H+ <=> Stearoyl-CoA + NADP+ (R07761, EC 1.3.1.93). Catalysed by very-long-chain enoyl-CoA reductase: LINJ_25_1850.
  Stearoyl-CoA => Oleoyl-CoA. Stearoyl-CoA + 2 Ferrocytochrome b5 + Oxygen + 2 H+ <=> Oleoyl-CoA + 2 Ferricytochrome b5 + 2 H2O (R02222, EC 1.14.19.1). Catalysed by stearoyl-CoA desaturase (Delta-9 desaturase): LINJ_24_2340, LINJ_14_0520.
  Links Oleoyl-CoA and Linoleoyl-CoA. Oleoyl-CoA + 2 Ferrocytochrome b5 + Oxygen + 2 H+ <=> Linoleoyl-CoA + 2 Ferricytochrome b5 + 2 H2O (R11043, EC 1.14.19.6). Catalysed by omega-6 fatty acid desaturase / acyl-lipid omega-6 desaturase (Delta-12 desaturase): LINJ_33_3420.
  Palmitoyl-CoA => Palmitoleoyl-CoA. Palmitoyl-CoA + 2 Ferrocytochrome b5 + Oxygen + 2 H+ <=> Palmitoleoyl-CoA + 2 Ferricytochrome b5 + 2 H2O (R12173, EC 1.14.19.1). Catalysed by stearoyl-CoA desaturase (Delta-9 desaturase): LINJ_24_2340, LINJ_14_0520.

## Other genes on the map
  LINJ_32_1220: long chain polyunsaturated fatty acid elongation enzyme-like protein [K10249; EC 2.3.1.199]

The pathway described above: Biosynthesis of unsaturated fatty acids - Leishmania infantum
KEGG pathway lif01040
Class: Metabolism > Lipid metabolism

## Modules complete in this genome
  Fatty acid elongation in endoplasmic reticulum (M00415)
